Carnitine metabolism in Aliiruegeria lutimaris

Class: Amine and polyamine metabolism. Proteins placed by automatic annotation (unreviewed entries).

Member: carnitine 3-dehydrogenase (EC 1.1.1.108). Genes: SAMN04488026_10403 (A0A1G9BLV9)
  carnitine + NAD(+) = 3-dehydrocarnitine + NADH + H(+) [RHEA:19265]
